# RNA processing > organelle machineries > RNA modification > tRNA thiolation > MnmA pathway > tRNA thiouridylase

Organism: Ostreococcus lucimarinus
Source: MapMan bin assignment (Mercator4 X4, Ensembl Plants 39)

Genes assigned to this bin (2):
- OSTLU_17350 (hypothetical protein)
- OSTLU_43910 (hypothetical protein)

Identifier: 16.10.4.1.1.1
Parent bin: RNA processing > organelle machineries > RNA modification > tRNA thiolation > MnmA pathway
